EMBL GEMs Belliella baltica DSM 15883: Aromatic Compounds Degradation, B Ketoadipate pathway
Organism: Belliella baltica DSM 15883
4 reactions and 1 gene.
The model file names no subsystems; reactions are grouped by the subsystem or pathway that their identifiers have in BiGG, VMH, KEGG or MetaCyc, so a group may be only a fragment of its pathway.

reaction | equation | compartment | EC | gene rule | PMID
3-oxoadipate enol-lactone hydrolase | H2O + 5-Oxo-4,5-dihydrofuran-2-acetate -> H+ + 3-Oxoadipate | cytosol | 3.1.1.24 | WP_041779561.1 | -
3-oxoadipate CoA-transferase | Succinyl-CoA + 3-Oxoadipate -> 3-Oxoadipyl-CoA + Succinate | cytosol | 2.8.3.6 | - | -
Protocatechuate 3 4 dioxygenase | O2 + 3,4-Dihydroxybenzoate -> 2 H+ + Cis,cis-Butadiene-1,2,4-tricarboxylate | cytosol | 1.13.11.3 | - | -
MUCCY kt | H+ + Cis,cis-Butadiene-1,2,4-tricarboxylate -> 4-Carboxymuconolactone | cytosol | 5.5.1.2 | - | -